NADH dehydrogenase in Pontivivens ytuae MT2928

Genome GCF_015679265.1 (Alphaproteobacteria); 15 of 15 orthologous groups present.

- NuoB, NADH:ubiquinone oxidoreductase 20 kD subunit (chain B) or related Fe-S oxidoreductase (COG0377; EC 7.1.1.2): I0K15_RS02810 (WP_196103936.1, 177 aa)
  a ubiquinone + NADH + 5 H(+)(in) = a ubiquinol + NAD(+) + 4 H(+)(out)
- NuoD, NADH:ubiquinone oxidoreductase 49 kD subunit (chain D) (COG0649; EC 7.1.1.2): I0K15_RS02800 (WP_196103934.1, 404 aa)
  a ubiquinone + NADH + 5 H(+)(in) = a ubiquinol + NAD(+) + 4 H(+)(out)
- NuoK, NADH:ubiquinone oxidoreductase subunit 11 or 4L (chain K) (COG0713; EC 7.1.1.2): I0K15_RS02730 (WP_196103922.1, 101 aa)
  a ubiquinone + NADH + 5 H(+)(in) = a ubiquinol + NAD(+) + 4 H(+)(out)
- NuoA, NADH:ubiquinone oxidoreductase subunit 3 (chain A) (COG0838; EC 7.1.1.2): I0K15_RS02815 (WP_196103937.1, 122 aa)
  a ubiquinone + NADH + 5 H(+)(in) = a ubiquinol + NAD(+) + 4 H(+)(out)
- NuoJ, NADH:ubiquinone oxidoreductase subunit 6 (chain J) (COG0839; EC 7.1.1.2): I0K15_RS02735 (WP_196103923.1, 204 aa)
  a ubiquinone + NADH + 5 H(+)(in) = a ubiquinol + NAD(+) + 4 H(+)(out)
- NuoC, NADH:ubiquinone oxidoreductase 27 kD subunit (chain C) (COG0852; EC 7.1.1.2): I0K15_RS02805 (WP_196103935.1, 208 aa)
  a ubiquinone + NADH + 5 H(+)(in) = a ubiquinol + NAD(+) + 4 H(+)(out)
- NuoH, NADH:ubiquinone oxidoreductase subunit 1 (chain H) (COG1005; EC 7.1.1.2): I0K15_RS02755 (WP_196103927.1, 344 aa)
  a ubiquinone + NADH + 5 H(+)(in) = a ubiquinol + NAD(+) + 4 H(+)(out)
- NuoN, NADH:ubiquinone oxidoreductase subunit 2 (chain N) (COG1007; EC 7.1.1.2): I0K15_RS02715 (WP_196103919.1, 482 aa)
  a ubiquinone + NADH + 5 H(+)(in) = a ubiquinol + NAD(+) + 4 H(+)(out)
- NuoM, NADH:ubiquinone oxidoreductase subunit 4 (chain M) (COG1008; EC 7.1.1.2): I0K15_RS02720 (WP_196103920.1, 519 aa)
  a ubiquinone + NADH + 5 H(+)(in) = a ubiquinol + NAD(+) + 4 H(+)(out)
- NuoL, Membrane H+-translocase/NADH:ubiquinone oxidoreductase subunit 5 (chain L)/Multisubunit Na+/H+ antiporter, MnhA subunit (COG1009; EC 7.1.1.2): I0K15_RS02205 (WP_196103826.1, 519 aa), I0K15_RS02725 (WP_196103921.1, 693 aa), I0K15_RS11860 (WP_230374098.1, 741 aa)
  a ubiquinone + NADH + 5 H(+)(in) = a ubiquinol + NAD(+) + 4 H(+)(out)
- NuoG, NADH dehydrogenase/NADH:ubiquinone oxidoreductase 75 kD subunit (chain G) (COG1034; EC 7.1.1.2): I0K15_RS02770 (WP_196103930.1, 671 aa)
  a ubiquinone + NADH + 5 H(+)(in) = a ubiquinol + NAD(+) + 4 H(+)(out)
- NuoI, Formate hydrogenlyase subunit 6/NADH:ubiquinone oxidoreductase 23 kD subunit (chain I) (COG1143; EC 7.1.1.2): I0K15_RS02745 (WP_196103925.1, 163 aa)
  a ubiquinone + NADH + 5 H(+)(in) = a ubiquinol + NAD(+) + 4 H(+)(out)
- NuoF, NADH:ubiquinone oxidoreductase, NADH-binding 51 kD subunit (chain F) (COG1894; EC 7.1.1.2): I0K15_RS02780 (WP_196103931.1, 431 aa), I0K15_RS17045 (WP_196102681.1, 563 aa)
  a ubiquinone + NADH + 5 H(+)(in) = a ubiquinol + NAD(+) + 4 H(+)(out)
- NuoE, NADH:ubiquinone oxidoreductase 24 kD subunit (chain E) (COG1905; EC 7.1.1.2): I0K15_RS17045 (WP_196102681.1, 563 aa)
  a ubiquinone + NADH + 5 H(+)(in) = a ubiquinol + NAD(+) + 4 H(+)(out)
- NDUFA12, NADH:ubiquinone oxidoreductase NDUFA12 subunit (Leigh syndrome) (COG3761): I0K15_RS15905 (WP_196102468.1, 126 aa)
